Starch and sucrose metabolism in Clostridium methylpentosum R2 DSM 5476
Subsystem of AGORA2 Clostridium methylpentosum R2 DSM 5476, a genome-scale metabolic model of Clostridium methylpentosum R2 DSM 5476, version 2.01. It holds 7 reactions and 4 genes.

1. Amylomaltase (maltotriose), EC 2.4.1.25
   Maltose + maltotriose -> D-glucose + Maltotetraose  (cytosol)
   Genes: 537013.3.peg.855
   MetaNetX MNXR94163

2. Amylomaltase (maltotetraose), EC 2.4.1.25
   Maltose + Maltotetraose -> D-glucose + maltopentaose  (cytosol)
   Genes: 537013.3.peg.855
   MetaNetX MNXR94164

3. Amylomaltase (maltopentaose), EC 2.4.1.25
   Maltose + maltopentaose -> D-glucose + Maltohexaose  (cytosol)
   Genes: 537013.3.peg.855
   MetaNetX MNXR94165

4. Amylomaltase (maltohexaose), EC 2.4.1.25
   Maltose + Maltohexaose -> D-glucose + maltoheptaose  (cytosol)
   Genes: 537013.3.peg.855
   MetaNetX MNXR94166

5. maltose O-acetyltransferase, EC 2.3.1.79
   Acetyl-CoA + Maltose <-> Acetyl-maltose + CoA  (cytosol)
   Genes: 537013.3.peg.2032
   MetaNetX MNXR3392

6. Glycogen phosphorylase, EC 2.4.1.1
   Glycogen + H+ + phosphate <-> D-Glucose 1-phosphate + glycogen(n-1)  (cytosol)
   Genes: 537013.3.peg.356

7. Glycogen synthase ADPGlc, EC 2.4.1.21
   ADP alpha-D-glucoside(2-) + glycogen(n-1) <-> ADP + Glycogen  (cytosol)
   Genes: 537013.3.peg.615